L-asparagine biosynthesis in Betta splendens

Class: Amino-acid biosynthesis. Proteins placed by automatic annotation (unreviewed entries).

Sub-pathway: L-asparagine from L-aspartate (L-Gln route)
Step 1 of 1: asparagine synthase (glutamine-hydrolyzing) (EC 6.3.5.4). Genes: asns (A0A6P7NZE9)
  L-aspartate + L-glutamine + ATP + H2O = L-asparagine + L-glutamate + AMP + diphosphate + H(+) [RHEA:12228]
